Gut microbiome atlas model msp_1173c: genome-scale metabolic model of unclassified Oscillospiraceae (metagenomic species pangenome msp_1173c)
An automatically built model of a metagenomic species pangenome from the Human Gut Microbiome Atlas. It has no gene rules.

The model has 1211 reactions, 1251 metabolites and 0 genes. Metabolites by compartment: cytosol 1118, boundary 132, extracellularC 1.
The model file names no subsystems; reactions are grouped by the subsystem or pathway that their identifiers have in BiGG, VMH, KEGG or MetaCyc, so a group may be only a fragment of its pathway.

Subsystems (reactions, genes):
- Reactions with no subsystem: 310, 0
- Transport: 143, 0
- Exchange and demand reactions: 122, 0
- Purine metabolism: 52, 0
- Pyrimidine metabolism: 37, 0
- Fatty acid biosynthesis: 31, 0
- Arginine and proline metabolism: 21, 0
- Glycine, serine and threonine metabolism: 19, 0
- Aminoacyl-tRNA biosynthesis: 18, 0
- Porphyrin and chlorophyll metabolism: 17, 0
- Glycolysis / Gluconeogenesis: 16, 0
- Cysteine and methionine metabolism: 15, 0
- Alanine, aspartate and glutamate metabolism: 14, 0
- Nicotinate and nicotinamide metabolism: 13, 0
- Terpenoid backbone biosynthesis: 13, 0
- Starch and sucrose metabolism: 12, 0
- Lysine biosynthesis: 12, 0
- Valine, leucine and isoleucine biosynthesis: 12, 0
- Fatty Acid Degradation: 11, 0
- Phenylalanine, tyrosine and tryptophan biosynthesis: 11, 0
- Glycerolipid metabolism: 11, 0
- Pentose phosphate pathway: 10, 0
- Amino sugar and nucleotide sugar metabolism: 9, 0
- Riboflavin metabolism: 9, 0
- Citrate cycle (TCA cycle): 9, 0
- Glyoxylate and dicarboxylate metabolism: 9, 0
- Thiamine metabolism: 9, 0
- Butanoate metabolism: 9, 0
- alpha-Linolenic acid metabolism: 9, 0
- Pantothenate and CoA biosynthesis: 8, 0
- Pyruvate metabolism: 8, 0
- Galactose metabolism: 8, 0
- One carbon pool by folate: 8, 0
- Peptidoglycan biosynthesis: 8, 0
- Phenylalanine metabolism: 7, 0
- Fructose and mannose metabolism: 7, 0
- Propanoate metabolism: 7, 0
- Methane metabolism: 6, 0
- Valine, leucine and isoleucine degradation: 6, 0
- Histidine metabolism: 6, 0
- Fatty acid elongation: 6, 0
- Vitamin B6 metabolism: 5, 0
- Glycerophospholipid metabolism: 5, 0
- Folate biosynthesis: 5, 0
- Sphingolipid metabolism: 5, 0
- Chloroalkane and chloroalkene degradation: 5, 0
- fatty acid beta-oxidation II (peroxisome): 5, 0
- Drug metabolism - other enzymes: 5, 0
- Glutathione metabolism: 4, 0
- Lysine degradation: 4, 0
- Tryptophan metabolism: 4, 0
- Primary bile acid biosynthesis: 4, 0
- Selenocompound metabolism: 4, 0
- D-Glutamine and D-glutamate metabolism: 3, 0
- Pentose and glucuronate interconversions: 3, 0
- Streptomycin biosynthesis: 3, 0
- Cyanoamino acid metabolism: 3, 0
- Ubiquinone and other terpenoid-quinone biosynthesis: 3, 0
- Benzoate degradation: 3, 0
- Biosynthesis of unsaturated fatty acids: 3, 0
- Nitrogen metabolism: 2, 0
- Taurine and hypotaurine metabolism: 2, 0
- D-Alanine metabolism: 2, 0
- Sulfur metabolism: 2, 0
- Carbon fixation in photosynthetic organisms: 2, 0
- Inositol phosphate metabolism: 2, 0
- Ascorbate and aldarate metabolism: 2, 0
- Phenylpropanoid biosynthesis: 2, 0
- Aminobenzoate degradation: 2, 0
- Butirosin and neomycin biosynthesis: 2, 0
- Naphthalene degradation: 2, 0
- glycine betaine biosynthesis IV (from glycine): 2, 0
- Geraniol degradation: 2, 0
- superpathway of fatty acid biosynthesis II (plant): 2, 0
- (aminomethyl)phosphonate degradation: 1, 0
- pyruvate fermentation to acetate and lactate I: 1, 0
- superoxide radicals degradation: 1, 0
- S-methyl-5-thio-alpha-D-ribose 1-phosphate degradation II: 1, 0
- beta-Alanine metabolism: 1, 0
- glycerol degradation V: 1, 0
- Synthesis and degradation of ketone bodies: 1, 0
- sedoheptulose bisphosphate bypass: 1, 0
- Caprolactam degradation: 1, 0
- L-lysine biosynthesis I: 1, 0
- C5-Branched dibasic acid metabolism: 1, 0
- glycocholate metabolism (bacteria): 1, 0
- phenylmercury acetate degradation: 1, 0
- Biotin metabolism: 1, 0
- superpathway of seleno-compound metabolism: 1, 0
- Steroid hormone biosynthesis: 1, 0
- Phosphonate and phosphinate metabolism: 1, 0
- D-Arginine and D-ornithine metabolism: 1, 0
- lactose degradation II: 1, 0
- Tyrosine metabolism: 1, 0
- Chlorocyclohexane and chlorobenzene degradation: 1, 0
- Ethylbenzene degradation: 1, 0
- Styrene degradation: 1, 0
- poly(ribitol phosphate) wall teichoic acid biosynthesis I (B. subtilis): 1, 0
- acetyl-CoA fermentation to butanoate II: 1, 0
- Limonene and pinene degradation: 1, 0
- Biosynthesis of ansamycins: 1, 0
- L-tyrosine degradation IV (to 4-methylphenol): 1, 0
- long-chain fatty acid activation: 1, 0
- Glycosphingolipid biosynthesis - ganglio series: 1, 0
- Penicillin and cephalosporin biosynthesis: 1, 0
- UREA CYCLE: 1, 0
- enterobacterial common antigen biosynthesis: 1, 0
- superpathway of cytosolic glycolysis (plants), pyruvate dehydrogenase and TCA cycle: 1, 0
- superpathway of branched chain amino acid biosynthesis: 1, 0
- superpathway of phospholipid biosynthesis I (bacteria): 1, 0
- ketogluconate metabolism: 1, 0
- ATP biosynthesis: 1, 0
- L-leucine degradation I: 1, 0

Biomass reaction Biomass_Bacteria: 54.613 H2O + 59.98 ATP + 0.001787 NAD + 4.5e-05 NADH + 0.000335 NADPH + 0.000112 NADP + 0.000168 CoA + 0.01128 NH3 + 0.000223 FAD + 0.000223 Pyridoxal phosphate + 0.000223 S-Adenosyl-L-methionine + 0.000279 Acetyl-CoA + 0.2557 L-Glutamate + 0.000223 Heme + 0.003008 Mn2+ + 0.5953 Glycine + 0.003008 Zn2+ + 0.4991 L-Alanine + 0.2091 GTP + 0.3334 L-Lysine + 0.2342 L-Aspartate + 0.000223 GSH + 0.00376 Sulfate + 0.2874 L-Arginine + 0.1298 CTP + 0.2557 L-Glutamine + 0.2097 L-Serine + 0.000223 TPP + 0.003008 Cu2+ + 0.1493 L-Methionine + 0.1401 UTP + 0.004512 Ca2+ + 0.05523 L-Tryptophan + 0.18 L-Phenylalanine + 0.134 L-Tyrosine + 3.1e-05 Malonyl-CoA + 9.8e-05 Succinyl-CoA + 0.08899 L-Cysteine + 0.000223 Tetrahydrofolate + 0.004512 Cl- + 0.4378 L-Leucine + 0.02481 dATP + 0.03327 Putrescine + 0.0921 L-Histidine + 0.000223 5-10-Methylenetetrahydrofolate + 0.2148 L-Proline + 0.2342 L-Asparagine + 0.003008 Co2+ + 0.4119 L-Valine + 0.2465 L-Threonine + 0.000223 10-Formyltetrahydrofolate + 0.000223 Chorismate + 0.000223 Riboflavin + 0.02561 dGTP + 0.007519 Mg + 0.006744 Spermidine + 0.2823 L-Isoleucine + 0.000223 5-Methyltetrahydrofolate + 0.02561 dCTP + 0.02481 TTP + 0.000223 Siroheme + 5.5e-05 Bactoprenyl diphosphate + 0.006767 Fe2+ + 0.006767 fe3 + 0.001345 two linked disacharide tripeptide murein units (uncrosslinked, middle of chain) + 0.000605 two disacharide linked murein units, tripeptide crosslinked tetrapeptide (A2pm->D-ala) (middle of chain) + 0.005381 two linked disacharide tetrapeptide murein units (uncrosslinked, middle of chain) + 0.005448 two disacharide linked murein units, tetrapeptide corsslinked tetrapeptide (A2pm->D-ala) (middle of chain) + 0.000673 three disacharide linked murein units (tetrapeptide crosslinked tetrapeptide (A2pm->D-ala) & tetrapeptide corsslinked tetrapeptide (A2pm->D-ala)) (middle of chain) => 59.81 ADP + 58.8062 Phosphate + 0.7498 PPi + 59.81 H+ + Biomass